L-methionine biosynthesis via de novo pathway in Mesorhizobium hungaricum

Class: Amino-acid biosynthesis. Proteins placed by automatic annotation (unreviewed entries).

Sub-pathway: L-homocysteine from O-succinyl-L-homoserine
Step 1 of 1. Genes: metZ (QV13_22735, A0A1C2DCL6)
  O-succinyl-L-homoserine + hydrogen sulfide = L-homocysteine + succinate [RHEA:27826]

Sub-pathway: L-homoserine from L-aspartate
Step 1 of 3: aspartate kinase (EC 2.7.2.4). Genes: QV13_29795 (A0A1C2DG07)
  L-aspartate + ATP = 4-phospho-L-aspartate + ADP [RHEA:23776]
Step 2 of 3: aspartate-semialdehyde dehydrogenase (EC 1.2.1.11). Genes: asd (QV13_26695, A0A1C2DEC0)
  L-aspartate 4-semialdehyde + phosphate + NADP(+) = 4-phospho-L-aspartate + NADPH + H(+) [RHEA:24284]

Sub-pathway: O-acetyl-L-homoserine from L-homoserine
Step 1 of 1: homoserine O-acetyltransferase (EC 2.3.1.31). Genes: metAA (QV13_28900, A0A1C2DGP9)
  L-homoserine + acetyl-CoA = O-acetyl-L-homoserine + CoA [RHEA:13701]

Not placed at a step:
Other members. Genes: QV13_16270 (A0A1C2DNN5)
